Oxidative phosphorylation - Marasmius oreades (fairy-ring mushroom)
KEGG pathway more00190
Organism: Marasmius oreades (fairy-ring mushroom) (Eukaryotes > Fungi > Basidiomycetes > Agaricomycetes)
The steps and any description are KEGG's general ones. This genome's genes are matched to them by orthology.
Class: Metabolism > Energy metabolism

Reactions
  Succinate + Quinone => Fumarate + Hydroquinone. Quinone + Succinate <=> Hydroquinone + Fumarate (R02164, EC 1.3.5.1). Catalysed by succinate dehydrogenase (ubiquinone) flavoprotein subunit: SDH1_1 (66077759), SDH1_2 (66080739); succinate dehydrogenase (ubiquinone) iron-sulfur subunit: SDH2 (66069562); succinate dehydrogenase (ubiquinone) cytochrome b560 subunit: E1B28_011810 (66080885); succinate dehydrogenase (ubiquinone) membrane anchor subunit: E1B28_012601 (66081676).
  Ubiquinone + NADH + H+ => Ubiquinol + NAD+. Ubiquinone + NADH + H+ + 4 H+ <=> Ubiquinol + NAD+ + 4 H+ (R11945, EC 7.1.1.2). Catalysed by NADH dehydrogenase (ubiquinone) Fe-S protein 1: NUO78 (66075821); NADH dehydrogenase (ubiquinone) Fe-S protein 2: NUO49 (66081725); NADH dehydrogenase (ubiquinone) Fe-S protein 3: ALI1 (66070409); NADH dehydrogenase (ubiquinone) Fe-S protein 7: NDUFS7 (66069536); NADH dehydrogenase (ubiquinone) Fe-S protein 8: E1B28_004659 (66073735); NADH dehydrogenase (ubiquinone) flavoprotein 1: NUO51 (66076224); NADH dehydrogenase (ubiquinone) flavoprotein 2: NUO24 (66077700).
  Ubiquinone + Succinate <=> Ubiquinol + Fumarate (R13223, EC 1.3.5.1). Catalysed by succinate dehydrogenase (ubiquinone) flavoprotein subunit: SDH1_1, SDH1_2; succinate dehydrogenase (ubiquinone) iron-sulfur subunit: SDH2.

Other genes on the map
  E1B28_012367 (66081442): uncharacterized protein [K03937]
  E1B28_006193 (66075269): uncharacterized protein [K03938]
  E1B28_001074 (66070150): uncharacterized protein [K03939]
  E1B28_005970 (66075046): uncharacterized protein [K03946]
  E1B28_001109 (66070185): uncharacterized protein [K03949]
  E1B28_007746 (66076822): uncharacterized protein [K03950]
  E1B28_004822 (66073898): uncharacterized protein [K03952]
  E1B28_012520 (66081595): uncharacterized protein [K03953]
  E1B28_001166 (66070242): uncharacterized protein [K03955]
  E1B28_004086 (66073162): uncharacterized protein [K11352]
  E1B28_011163 (66080238): uncharacterized protein [K03964]
  E1B28_004693 (66073769): uncharacterized protein [K03965]
  E1B28_005938 (66075014): uncharacterized protein [K03885; EC 1.6.5.9]
  E1B28_006351 (66075427): uncharacterized protein [K03885; EC 1.6.5.9]
  E1B28_009068 (66078144): uncharacterized protein [K03885; EC 1.6.5.9]
  FES1 (66070459): hsp70 nucleotide exchange factor fes1 [K00411; EC 7.1.1.8]
  CYT1 (66076517): cytochrome c1 [K00413]
  E1B28_013864 (66082939): uncharacterized protein [K00413]
  E1B28_008453 (66077529): uncharacterized protein [K00415]
  E1B28_006210 (66075286): uncharacterized protein [K00416]
  E1B28_008610 (66077686): uncharacterized protein [K00417]
  E1B28_007770 (66076846): uncharacterized protein [K00418]
  E1B28_004562 (66073638): uncharacterized protein [K00419]
  E1B28_011341 (66080416): uncharacterized protein [K02257; EC 2.5.1.141]
  E1B28_010934 (66080009): uncharacterized protein [K02263]
  E1B28_001877 (66070953): uncharacterized protein [K02264]
  E1B28_008425 (66077501): uncharacterized protein [K02264]
  E1B28_011133 (66080208): uncharacterized protein [K02265]
  E1B28_011225 (66080300): uncharacterized protein [K02265]
  E1B28_001040 (66070116): uncharacterized protein [K02266]
  COX12 (66080411): Cytochrome c oxidase subunit 6B [K02267]
  E1B28_004447 (66073523): uncharacterized protein [K02272]
  E1B28_013781 (66082856): uncharacterized protein [K02272]
  E1B28_011152 (66080227): uncharacterized protein [K02258]
  E1B28_004601 (66073677): uncharacterized protein [K02259; EC 1.17.99.9]
  E1B28_013368 (66082443): uncharacterized protein [K02260]
  E1B28_009717 (66078793): uncharacterized protein [K08738]
  ATP1 (66076649): Alpha subunit of the F1 sector of mitochondrial F1F0 ATP synthase [K02132]
  ATP2 (66076555): atp2, beta subunit of the F1 sector of mitochondrial F1F0 ATP synthase [K02133; EC 7.1.2.2]
  E1B28_003829 (66072905): uncharacterized protein [K02136]
  E1B28_000744 (66069820): uncharacterized protein [K02134]
  E1B28_011502 (66080577): uncharacterized protein [K02135]
  E1B28_000789 (66069865): uncharacterized protein [K02137]
  E1B28_002695 (66071771): uncharacterized protein [K02138]
  E1B28_001694 (66070770): uncharacterized protein [K01549]
  E1B28_010312 (66079388): uncharacterized protein [K02139]
  E1B28_009453 (66078529): uncharacterized protein [K02140]
  E1B28_013647 (66082722): uncharacterized protein [K02141]
  E1B28_004942 (66074018): uncharacterized protein [K02142]
  E1B28_008418 (66077494): uncharacterized protein [K02143]
  VMA1 (66071748): H(+)-transporting V1 sector ATPase subunit [K02145; EC 7.1.2.2]
  VMA2 (66081520): Vacuolar ATP synthase subunit [K02147]
  E1B28_001308 (66070384): uncharacterized protein [K02148]
  VMA8 (66074782): H(+)-transporting V1 sector ATPase subunit [K02149]
  E1B28_008556 (66077632): uncharacterized protein [K02150]
  VMA7 (66070438): H(+)-transporting V1 sector ATPase subunit F [K02151]
  E1B28_007542 (66076618): uncharacterized protein [K02152]
  E1B28_008558 (66077634): uncharacterized protein [K02144]
  E1B28_002432 (66071508): uncharacterized protein [K02154]
  E1B28_009902 (66078978): uncharacterized protein [K02155]
  VMA11 (66081504): v-type proton ATPase 16 kDa proteolipid subunit 2 [K02155]
  VMA16 (66073871): H(+)-transporting V0 sector ATPase subunit c'' [K03661]
  VMA6 (66081495): H(+)-transporting V0 sector ATPase subunit d [K02146]
  E1B28_005713 (66074789): uncharacterized protein [K01535; EC 7.1.2.1]
  E1B28_012660 (66081735): uncharacterized protein [K01535; EC 7.1.2.1]
  IPP1 (66070541): Inorganic pyrophosphatase [K01507; EC 3.6.1.1]

Modules complete in this genome
  NADH dehydrogenase (ubiquinone) Fe-S protein/flavoprotein complex, mitochondria (M00143)
  Succinate dehydrogenase (ubiquinone) (M00148)
